Sulfur relay system - Qipengyuania psychrotolerans
KEGG pathway qps04122
Organism: Qipengyuania psychrotolerans (Prokaryotes > Bacteria > Alphaproteobacteria > Qipengyuania)
Derived from the reference map by orthology, which does not show that the pathway is active here.
Class: Genetic Information Processing > Folding, sorting and degradation

Interactions and regulation (reference wiring, genes placed by orthology)
* Key: -> activation, -| inhibition, => induced expression, =| repressed expression, --- binding, -+- dissociation, ..> indirect effect, -/- lost interaction, ... state change.
* K3166_03180 [iscS]/K3166_03185 [iscS] -> K3166_02750 [TST]
* K3166_03735 [moaD] --- K3166_10590 [moeB]
* K3166_03735 [moaD] -> K3166_03740 [MOCS2B]
* K3166_03180 [iscS]/K3166_03185 [iscS] -> K3166_10590 [moeB]

Genes
* K3166_03180: aminotransferase class V-fold PLP-dependent enzyme [K04487; EC 2.8.1.7]
* K3166_03185: cysteine desulfurase [K04487; EC 2.8.1.7]
* K3166_02750: sulfurtransferase [K01011; EC 2.8.1.1, 2.8.1.2]
* mnmA (K3166_13160): tRNA 2-thiouridine(34) synthase MnmA [K00566; EC 2.8.1.13]
* K3166_03740: molybdenum cofactor biosynthesis protein MoaE [K03635; EC 2.8.1.12]
* moaA (K3166_10915): GTP 3',8-cyclase MoaA [K03639; EC 4.1.99.22]
* K3166_03735: MoaD/ThiS family protein [K03636]
* K3166_10590: HesA/MoeB/ThiF family protein [K21029; EC 2.7.7.80]
* moaC (K3166_05935): cyclic pyranopterin monophosphate synthase MoaC [K03637; EC 4.6.1.17]
* moaB (K3166_05555): molybdenum cofactor biosynthesis protein [K03638; EC 2.7.7.75]
